Formaldehyde degradation in Aspergillus nomiae NRRL 13137

Class: One-carbon metabolism. Proteins placed by automatic annotation (unreviewed entries).

Sub-pathway: formate from formaldehyde (glutathione route)
Step 1 of 3: S-(hydroxymethyl)glutathione synthase (EC 4.4.1.22). Genes: ANOM_002300 (A0A0L1JDB2), ANOM_000182 (A0A0L1JIT6)
  S-(hydroxymethyl)glutathione = glutathione + formaldehyde [RHEA:22488]
